PpGpp biosynthesis in Rhodococcus triatomae

Class: Purine metabolism. Proteins placed by automatic annotation (unreviewed entries).

Sub-pathway: ppGpp from GTP
Step 1 of 2: GTP diphosphokinase (EC 2.7.6.5). Genes: SAMN05444695_107169 (A0A1G8KK15)
  GTP + ATP = guanosine 3'-diphosphate 5'-triphosphate + AMP [RHEA:22088]
